Molybdopterin biosynthesis in Globisporangium ultimum DAOM BR144

Class: Cofactor biosynthesis. Proteins placed by automatic annotation (unreviewed entries).

Member: molybdopterin synthase (EC 2.8.1.12). Genes: PYU1_G003361 (K3WEI0)
  2 [molybdopterin-synthase sulfur-carrier protein]-C-terminal-Gly-aminoethanethioate + cyclic pyranopterin phosphate + H2O = molybdopterin + 2 [molybdopterin-synthase sulfur-carrier protein]-C-terminal Gly-Gly + 2 H(+) [RHEA:26333]
Member: molybdopterin molybdotransferase (EC 2.10.1.1); molybdopterin adenylyltransferase (EC 2.7.7.75). Genes: PYU1_G014729 (K3XC11)
  adenylyl-molybdopterin + molybdate = Mo-molybdopterin + AMP + H(+) [RHEA:35047]
  molybdopterin + ATP + H(+) = adenylyl-molybdopterin + diphosphate [RHEA:31331]
Member: cyclic pyranopterin monophosphate synthase (EC 4.6.1.17); GTP 3',8-cyclase (EC 4.1.99.22). Genes: PYU1_G003067 (K3WDN0)
  (8S)-3',8-cyclo-7,8-dihydroguanosine 5'-triphosphate = cyclic pyranopterin phosphate + diphosphate [RHEA:49580]
  GTP + AH2 + S-adenosyl-L-methionine = (8S)-3',8-cyclo-7,8-dihydroguanosine 5'-triphosphate + 5'-deoxyadenosine + L-methionine + A + H(+) [RHEA:49576]
Other members. Genes: PYU1_G008887 (K3WVA7), PYU1_G014774 (K3XC56)
